L-valine biosynthesis in Formosimonas limnophila

Class: Amino-acid biosynthesis. Proteins placed by automatic annotation (unreviewed entries).

Sub-pathway: L-valine from pyruvate
Step 1 of 4: acetolactate synthase (EC 2.2.1.6). Genes: ilvI (GCM10009007_05370, A0A8J3CLP6), ilvH (GCM10009007_05380, A0A8J3FZE1)
  2 pyruvate + H(+) = (2S)-2-acetolactate + CO2 [RHEA:25249]
Step 2 of 4: ketol-acid reductoisomerase (NADP(+)) (EC 1.1.1.86); ketol-acid reductoisomerase [NAD(P)(+)] (EC 1.1.1.383). Genes: ilvC (GCM10009007_05390, A0A8J3CML7)
  (2R)-2,3-dihydroxy-3-methylbutanoate + NADP(+) = (2S)-2-acetolactate + NADPH + H(+) [RHEA:22068]
  (2R,3R)-2,3-dihydroxy-3-methylpentanoate + NADP(+) = (S)-2-ethyl-2-hydroxy-3-oxobutanoate + NADPH + H(+) [RHEA:13493]
Step 3 of 4: dihydroxy-acid dehydratase (EC 4.2.1.9). Genes: ilvD (GCM10009007_14230, A0A8J3G030)
  (2R)-2,3-dihydroxy-3-methylbutanoate = 3-methyl-2-oxobutanoate + H2O [RHEA:24809]
  (2R,3R)-2,3-dihydroxy-3-methylpentanoate = (S)-3-methyl-2-oxopentanoate + H2O [RHEA:27694]
